Triacylglycerol biosynthesis in Rhodotorula toruloides

Class: Glycerolipid metabolism. Proteins placed by automatic annotation (unreviewed entries).

Member: diacylglycerol O-acyltransferase (EC 2.3.1.20). Genes: FGENESH: predicted gene_9.164 (BN2166_0048180, A0A0K3CJX4)
  an acyl-CoA + a 1,2-diacyl-sn-glycerol = a triacyl-sn-glycerol + CoA [RHEA:10868]
